L-ascorbate biosynthesis in Cucurbita moschata

Class: Cofactor biosynthesis. Proteins placed by automatic annotation (unreviewed entries).

Member: L-gulonolactone oxidase (EC 1.1.3.8). Genes: LOC111448536 (A0A6J1FUH8)
  L-gulono-1,4-lactone + O2 = L-ascorbate + H2O2 + H(+) [RHEA:32363]
Other members. Genes: LOC111432372 (A0A6J1EAT5), LOC111432481 (A0A6J1EEF4)
